Protein sumoylation in Blastomyces parvus

Class: Protein modification. Proteins placed by automatic annotation (unreviewed entries).

Other members. Genes: GX51_06747 (A0A2B7WPY7), GX51_04048 (A0A2B7X3X2), GX51_01394 (A0A2B7XH50)
